Protein ubiquitination in Botryotinia calthae

Class: Protein modification. Proteins placed by automatic annotation (unreviewed entries).

Other members. Genes: fg1020 (J9XUN5), BOTCAL_1078g00020 (A0A4Y8CGF8), BOTCAL_0643g00060 (A0A4Y8CJT4), BOTCAL_0466g00030 (A0A4Y8CQA8), BOTCAL_0439g00040 (A0A4Y8CQS7), BOTCAL_0366g00010 (A0A4Y8CS00), BOTCAL_0330g00020 (A0A4Y8CT95), BOTCAL_0201g00100 (A0A4Y8CZX8), BOTCAL_0157g00190 (A0A4Y8D261), BOTCAL_0184g00060 (A0A4Y8D2Q2), BOTCAL_0126g00160 (A0A4Y8D6G7), BOTCAL_0101g00140 (A0A4Y8D6K7), BOTCAL_0095g00220 (A0A4Y8D724), BOTCAL_0043g00080 (A0A4Y8DBQ0), BOTCAL_0021g00420 (A0A4Y8DEW7), BOTCAL_0034g00320 (A0A4Y8DF91), BOTCAL_0011g00520 (A0A4Y8DIL4), BOTCAL_0010g00570 (A0A4Y8DIS6)
